Pathway: Vancomycin resistance - Sideroxydans lithotrophicus
KEGG pathway slt01502
Organism: Sideroxydans lithotrophicus (Prokaryotes > Bacteria > Betaproteobacteria > Sideroxydans)
Genes are placed on KEGG's reference pathway by orthology. The organism may not use every step.
Class: Human Diseases > Drug resistance: antimicrobial

[Genes]
Slit_2716: D-alanine/D-alanine ligase [K01921; EC 6.3.2.4]
Slit_2142: alanine racemase [K01775; EC 5.1.1.1]
Slit_2723: UDP-N-acetylmuramoylalanyl-D-glutamyl-2,6-diaminopimelate/D-alanyl-D-alanyl ligase [K01929; EC 6.3.2.10]
Slit_2722: phospho-N-acetylmuramoyl-pentapeptide-transferase [K01000; EC 2.7.8.13]
Slit_2719: UDP-N-acetylglucosamine--N-acetylmuramyl-(pentapeptide) pyrophosphoryl-undecaprenol N-acetylglucosamine transferase [K02563; EC 2.4.1.227]
